Organism: Utricularia gibba
Source: MapMan bin assignment (PLAZA 5.0)

Genes assigned to this bin (1):
- unitig_21.g20750

MapMan bin: Protein homeostasis > autophagy > phagophore expansion > membrane shuttling > ATG9-2-18 membrane-recruiting complex > component ATG2
Identifier: 19.3.3.5.1.2
Parent bin: Protein homeostasis > autophagy > phagophore expansion > membrane shuttling > ATG9-2-18 membrane-recruiting complex
